Pathway: Cobalamin transport and metabolism - Serpentinimonas raichei
KEGG pathway cbaa04980
Organism: Serpentinimonas raichei (Prokaryotes > Bacteria > Betaproteobacteria > Serpentinimonas)
The steps and any description are KEGG's general ones. This genome's genes are matched to them by orthology.
Class: Organismal Systems > Digestive system

## Interactions and regulation (reference wiring, genes placed by orthology)
- SRAA_2176 [MMAB] activates Cob(II)alamin by binding.
- Cobamide coenzyme activates SRAA_0970 [MUT].
- Cobamide coenzyme binds SRAA_0973 [MMAA].
- SRAA_0973 [MMAA] binds SRAA_0970 [MUT].

## Genes
- SRAA_2176: uncharacterized conserved protein [K00798; EC 2.5.1.17]
- SRAA_0973: putative periplasmic protein kinase ArgK and related GTPase of G3E family [K07588; EC 3.6.5.-]
- SRAA_0970: methylmalonyl-CoA mutase, N-terminal domain/subunit [K01847; EC 5.4.99.2]
- SRAA_1961: methionine synthase I, cobalamin-binding domain [K00548; EC 2.1.1.13]
- SRAA_2360: methionine synthase I (cobalamin-dependent), methyltransferase domain [K00548; EC 2.1.1.13]
